# RNA processing > messenger ribonucleoparticle (mRNP) export

Organism: Erigeron canadensis
Source: MapMan bin assignment (PLAZA 5.0)

RNA processing > messenger ribonucleoparticle (mRNP) export > TREX/THO mRNP trafficking complex (22):
- ECA248G0104
- ECA233G2531
- ECA232G3241
- ECA247G0807
- ECA247G0253
- ECA238G3179
- ECA232G4161
- ECA238G2167
- ECA240G1127
- ECA236G4565
- ECA233G5267
- ECA246G2439
- ECA233G0143
- ECA238G1431
- ECA246G2546
- ECA240G0118
- ECA240G3654
- ECA234G4621
- ECA233G4272
- ECA246G1343
- ECA240G3401
- ECA234G2937

RNA processing > messenger ribonucleoparticle (mRNP) export > TREX-2 mRNP trafficking complex (10):
ECA233G5784, ECA246G5096, ECA232G0606, ECA247G0765, ECA247G2394, ECA248G3620, ECA248G2825, ECA232G0450, ECA240G0155, ECA246G0614

RNA processing > messenger ribonucleoparticle (mRNP) export > mRNP remodeling (4):
ECA233G5166, ECA236G4979, ECA248G0177, ECA248G2295

Identifier: 16.10
Parent bin: RNA processing
Child terms with annotated genes: RNA processing > messenger ribonucleoparticle (mRNP) export > TREX/THO mRNP trafficking complex (22); RNA processing > messenger ribonucleoparticle (mRNP) export > TREX-2 mRNP trafficking complex (10); RNA processing > messenger ribonucleoparticle (mRNP) export > mRNP remodeling (4)
